MapMan bin: Cell cycle organisation > mitosis and meiosis > chromatin condensation
Species: Solanum lycopersicum
Database: MapMan bin assignment (PLAZA 5.0)
Identifier: 13.3.1
Parent bin: Cell cycle organisation > mitosis and meiosis
Child terms with annotated genes: Cell cycle organisation > mitosis and meiosis > chromatin condensation > condensin I/II complex (3); Cell cycle organisation > mitosis and meiosis > chromatin condensation > condensin I complex (3); Cell cycle organisation > mitosis and meiosis > chromatin condensation > condensin II complex (3)

Cell cycle organisation > mitosis and meiosis > chromatin condensation > condensin I/II complex (3):
Solyc03g093250.2, LOC101244926, Solyc03g093260.3

Cell cycle organisation > mitosis and meiosis > chromatin condensation > condensin I complex (3):
LOC101258510, LOC101261635, LOC101260195

Cell cycle organisation > mitosis and meiosis > chromatin condensation > condensin II complex (3):
- LOC101264194 (condensin-2 complex subunit H2)
- LOC101264796 (uncharacterized LOC101264796)
- Solyc12g099510.3
